N(7)-methylguanine-tRNA biosynthesis in Rhodococcus triatomae

Class: tRNA modification. Proteins placed by automatic annotation (unreviewed entries).

Member: tRNA (guanine(46)-N(7))-methyltransferase (EC 2.1.1.33). Genes: trmB (SAMN05444695_104182, A0A1G8GRH4)
  guanosine(46) in tRNA + S-adenosyl-L-methionine = N(7)-methylguanosine(46) in tRNA + S-adenosyl-L-homocysteine [RHEA:42708]
